Organism: Roseivivax isoporae LMG 25204. Proteins placed by automatic annotation (unreviewed entries).

Sub-pathway: nicotinate D-ribonucleotide from nicotinate
Step 1 of 1: nicotinate phosphoribosyltransferase (EC 6.3.4.21). Genes: pncB (RISW2_22310, X7FA00)
  5-phospho-alpha-D-ribose 1-diphosphate + nicotinate + ATP + H2O = nicotinate beta-D-ribonucleotide + ADP + phosphate + diphosphate [RHEA:36163]

Sub-pathway: deamido-NAD(+) from nicotinate D-ribonucleotide
Step 1 of 1: nicotinate-nucleotide adenylyltransferase (EC 2.7.7.18). Genes: nadD (RISW2_07065, X7F6L5)
  nicotinate beta-D-ribonucleotide + ATP + H(+) = deamido-NAD(+) + diphosphate [RHEA:22860]

Sub-pathway: NAD(+) from deamido-NAD(+) (L-Gln route)
Step 1 of 1: NAD(+) synthase (glutamine-hydrolyzing) (EC 6.3.5.1). Genes: nadE (RISW2_19975, X7FAW1)
  deamido-NAD(+) + L-glutamine + ATP + H2O = L-glutamate + AMP + diphosphate + NAD(+) + H(+) [RHEA:24384]

Sub-pathway: quinolinate from L-kynurenine
Step 2 of 3: kynureninase (EC 3.7.1.3). Genes: kynU (RISW2_10015, X7F7S2)
  3-hydroxy-L-kynurenine + H2O = 3-hydroxyanthranilate + L-alanine + H(+) [RHEA:25143]
  L-kynurenine + H2O = anthranilate + L-alanine + H(+) [RHEA:16813]

Pathway: NAD(+) biosynthesis (cofactor biosynthesis) in Roseivivax isoporae LMG 25204.
